1,4-dihydroxy-2-naphthoate biosynthesis in Ureibacillus sinduriensis BLB-1 = JCM 15800

Class: Quinol/quinone metabolism. Proteins placed by automatic annotation (unreviewed entries).

Sub-pathway: 1,4-dihydroxy-2-naphthoate from chorismate
Step 2 of 7: 2-succinyl-5-enolpyruvyl-6-hydroxy-3-cyclohexene-1-carboxylic-acid synthase (EC 2.2.1.9). Genes: menD (CD33_01200, A0A0A3I4H3)
  isochorismate + 2-oxoglutarate + H(+) = 5-enolpyruvoyl-6-hydroxy-2-succinyl-cyclohex-3-ene-1-carboxylate + CO2 [RHEA:25593]
Step 3 of 7: 2-succinyl-6-hydroxy-2,4-cyclohexadiene-1-carboxylate synthase (EC 4.2.99.20). Genes: menH (CD33_01205, A0A0A3I0Q0)
  5-enolpyruvoyl-6-hydroxy-2-succinyl-cyclohex-3-ene-1-carboxylate = (1R,6R)-6-hydroxy-2-succinyl-cyclohexa-2,4-diene-1-carboxylate + pyruvate [RHEA:25597]
Step 4 of 7: o-succinylbenzoate synthase (EC 4.2.1.113). Genes: menC (CD33_03215, A0A0A3IR80)
  (1R,6R)-6-hydroxy-2-succinyl-cyclohexa-2,4-diene-1-carboxylate = 2-succinylbenzoate + H2O [RHEA:10196]
Step 5 of 7: o-succinylbenzoate--CoA ligase (EC 6.2.1.26). Genes: menE (CD33_01220, A0A0A3I6U2)
  2-succinylbenzoate + ATP + CoA = 2-succinylbenzoyl-CoA + AMP + diphosphate [RHEA:17009]
Step 6 of 7: 1,4-dihydroxy-2-naphthoyl-CoA synthase (EC 4.1.3.36). Genes: menB (CD33_01210, A0A0A3IU98)
  2-succinylbenzoyl-CoA + H(+) = 1,4-dihydroxy-2-naphthoyl-CoA + H2O [RHEA:26562]
